Organism: Caldanaerobius fijiensis DSM 17918. Proteins placed by automatic annotation (unreviewed entries).

Sub-pathway: 2-hydroxy-3-oxobutyl phosphate from D-ribulose 5-phosphate
Step 1 of 1: 3,4-dihydroxy-2-butanone-4-phosphate synthase (EC 4.1.99.12); GTP cyclohydrolase II (EC 3.5.4.25). Genes: ribBA (SAMN02746089_00708, A0A1M4VZ84)
  D-ribulose 5-phosphate = (2S)-2-hydroxy-3-oxobutyl phosphate + formate + H(+) [RHEA:18457]
  GTP + 4 H2O = 2,5-diamino-6-hydroxy-4-(5-phosphoribosylamino)-pyrimidine + formate + 2 phosphate + 3 H(+) [RHEA:23704]

Sub-pathway: 5-amino-6-(D-ribitylamino)uracil from GTP
Step 2 of 4: diaminohydroxyphosphoribosylaminopyrimidine deaminase (EC 3.5.4.26); 5-amino-6-(5-phosphoribosylamino)uracil reductase (EC 1.1.1.193). Genes: SAMN02746089_00710 (A0A1M4VZ32)
  2,5-diamino-6-hydroxy-4-(5-phosphoribosylamino)-pyrimidine + H2O + H(+) = 5-amino-6-(5-phospho-D-ribosylamino)uracil + NH4(+) [RHEA:21868]
  5-amino-6-(5-phospho-D-ribitylamino)uracil + NADP(+) = 5-amino-6-(5-phospho-D-ribosylamino)uracil + NADPH + H(+) [RHEA:17845]

Sub-pathway: riboflavin from 2-hydroxy-3-oxobutyl phosphate and 5-amino-6-(D-ribitylamino)uracil
Step 1 of 2: 6,7-dimethyl-8-ribityllumazine synthase (EC 2.5.1.78). Genes: ribH (SAMN02746089_00707, A0A1M4VYP2)
  (2S)-2-hydroxy-3-oxobutyl phosphate + 5-amino-6-(D-ribitylamino)uracil = 6,7-dimethyl-8-(1-D-ribityl)lumazine + phosphate + 2 H2O + H(+) [RHEA:26152]

Pathway: riboflavin biosynthesis (cofactor biosynthesis) in Caldanaerobius fijiensis DSM 17918.
